Lipoprotein biosynthesis (signal peptide cleavage) in Luteimonas marina

Class: Protein modification. Proteins placed by automatic annotation (unreviewed entries).

Other members. Genes: lspA (FQY83_09425, A0A5C5U0J0)
